Flagellar assembly - Taurinivorans muris
KEGG pathway tmur02040
Organism: Taurinivorans muris (Prokaryotes > Bacteria > Thermodesulfobacteriota > Taurinivorans)
Projected from a reference pathway through KEGG orthologs, so not all of it need apply to this organism.
Class: Cellular Processes > Cell motility

[Genes]
- fliE (JBF11_03965): flagellar hook-basal body complex protein FliE [K02408]
- fliF (JBF11_03960): flagellar M-ring protein FliF [K02409]
- fliG (JBF11_09160): flagellar motor switch protein FliG [K02410]
- JBF11_09150: FliI/YscN family ATPase [K02412; EC 7.4.2.8]
- fliJ (JBF11_07730): flagellar export protein FliJ [K02413]
- JBF11_03765: flagellar basal body-associated FliL family protein [K02415]
- JBF11_04530: flagellar basal body-associated FliL family protein [K02415]
- fliM (JBF11_01760): flagellar motor switch protein FliM [K02416]
- fliN (JBF11_04535): flagellar motor switch protein FliN [K02417]
- JBF11_04540: FliO/MopB family protein [K02418]
- fliP (JBF11_04545): flagellar type III secretion system pore protein FliP [K02419]
- fliQ (JBF11_04550): flagellar biosynthesis protein FliQ [K02420]
- JBF11_02620: flagellar biosynthetic protein FliR [K02421]
- flhA (JBF11_03790): flagellar biosynthesis protein FlhA [K02400]
- JBF11_02625: EscU/YscU/HrcU family type III secretion system export apparatus switch protein [K02401]
- flgA (JBF11_08830): flagellar basal body P-ring formation protein FlgA [K02386]
- flgB (JBF11_03975): flagellar basal body rod protein FlgB [K02387]
- flgC (JBF11_03970): flagellar basal body rod protein FlgC [K02388]
- JBF11_06410: hypothetical protein [K02389]
- JBF11_02915: flagellar hook-basal body complex protein [K02390]
- JBF11_06405: flagellar hook-basal body complex protein [K02390]
- JBF11_08820: flagellar hook-basal body protein [K02391]
- flgG (JBF11_08825): flagellar basal-body rod protein FlgG [K02392]
- JBF11_08835: flagellar basal body L-ring protein FlgH [K02393]
- JBF11_06795: flagellar basal body P-ring protein FlgI [K02394]
- flgK (JBF11_06780): flagellar hook-associated protein FlgK [K02396]
- flgL (JBF11_06775): flagellar hook-associated protein FlgL [K02397]
- JBF11_04665: flagellin [K02406]
- JBF11_07255: flagellin [K02406]
- JBF11_07260: flagellin [K02406]
- JBF11_07265: flagellin [K02406]
- JBF11_07270: flagellin [K02406]
- JBF11_04265: MotA/TolQ/ExbB proton channel family protein [K02556]
- JBF11_04270: flagellar motor protein MotB [K02557]
- flgM (JBF11_09725): flagellar biosynthesis anti-sigma factor FlgM [K02398]
- rpoD (JBF11_00650): RNA polymerase sigma factor RpoD [K03086]
- JBF11_02710: sigma-54-dependent Fis family transcriptional regulator [K10941]
- rpoN (JBF11_08350): RNA polymerase factor sigma-54 [K03092]
- JBF11_03775: FliA/WhiG family RNA polymerase sigma factor [K02405]
